EMBL GEMs Dehalogenimonas formicexedens NSZ 14: Fatty Acid Degradation
Organism: Dehalogenimonas formicexedens NSZ 14
3 reactions and 2 genes.
The model file names no subsystems; reactions are grouped by the subsystem or pathway that their identifiers have in BiGG, VMH, KEGG or MetaCyc, so a group may be only a fragment of its pathway.

reaction | equation | compartment | EC | gene rule | PMID
Acyl-CoA dehydrogenase (butanoyl-CoA) | Crotonoyl-CoA + H+ + NADH → Butanoyl-CoA + NAD+ | cytosol | 1.3.99.2 | WP_076003686.1 | -
Acyl-CoA dehydrogenase (hexanoyl-CoA) | H+ + Trans-Hex-2-enoyl-CoA + NADH → Hexanoyl-CoA (n-C6:0CoA) + NAD+ | cytosol | 1.3.1.44 | WP_076003686.1 | -
Fatty acid  CoA ligase  tetradecanoate | ATP + CoA + Tetradecanoate (n-C14:0) → AMP + Diphosphate + Tetradecanoyl-CoA (n-C14:0CoA) | cytosol | - | WP_076004053.1 | -